RNA biosynthesis > RNA polymerase II-dependent transcription > RNA polymerase-II assembly and nuclear import > nuclear import factor (RIMA)
Zea mays, MapMan bin assignment (MapMan store resource 537)

Identifier: 15.3.1.2
Parent bin: RNA biosynthesis > RNA polymerase II-dependent transcription > RNA polymerase-II assembly and nuclear import

Genes assigned to this bin (1):
- LOC100217208 (uncharacterized LOC100217208)
